A KEGG organism pathway
Organism: Natrinema zhouii (Prokaryotes > Archaea > Methanobacteriota > Natrinema)
Projected from a reference pathway through KEGG orthologs, so not all of it need apply to this organism.

Reaction sequence 1 (genes listed for only part of it):
1) D-Mannose => D-Mannose 6-phosphate. Reaction R01326. No gene is listed for this step.
2) D-Mannose 6-phosphate <=> D-Mannose 1-phosphate (R01818, EC 5.4.2.8). Catalysed by phosphomannomutase / phosphoglucomutase: glmM (HYG81_10205).
3) D-Mannose 1-phosphate => GDP-mannose. GTP + D-Mannose 1-phosphate <=> Diphosphate + GDP-mannose (R00885, EC 2.7.7.13). Catalysed by mannose-1-phosphate guanylyltransferase: HYG81_12550.

Further reactions:
  D-Fructose => D-Fructose 6-phosphate. ATP + D-Fructose <=> ADP + D-Fructose 6-phosphate (R00760, EC 2.7.1.4). Catalysed by fructokinase: HYG81_14040.
  D-Fructose 1,6-bisphosphate => D-Fructose 6-phosphate. D-Fructose 1,6-bisphosphate + H2O <=> D-Fructose 6-phosphate + Orthophosphate (R00762, EC 3.1.3.11). Catalysed by fructose-1,6-bisphosphatase I: HYG81_16735, HYG81_06275.
  D-Fructose 1,6-bisphosphate <=> D-Glyceraldehyde 3-phosphate. D-Fructose 1,6-bisphosphate <=> Glycerone phosphate + D-Glyceraldehyde 3-phosphate (R01068, EC 4.1.2.13). Catalysed by fructose-bisphosphate aldolase, class I: HYG81_16740, HYG81_06270; fructose-bisphosphate aldolase / 2-amino-3,7-dideoxy-D-threo-hept-6-ulosonate synthase: HYG81_12485.
  D-Glyceraldehyde 3-phosphate <=> Glycerone phosphate (R01015, EC 5.3.1.1). Catalysed by triosephosphate isomerase (TIM): tpiA (HYG81_00860).
  D-Fructose => D-Fructose 1-phosphate. ATP + D-Fructose <=> ADP + D-Fructose 1-phosphate (R00866, EC 2.7.1.3). Catalysed by ketohexokinase: HYG81_13265.
  D-Fructose 1-phosphate <=> Glycerone phosphate + D-Glyceraldehyde (R02568, EC 4.1.2.13). Catalysed by fructose-bisphosphate aldolase, class I: HYG81_16740, HYG81_06270; fructose-bisphosphate aldolase / 2-amino-3,7-dideoxy-D-threo-hept-6-ulosonate synthase: HYG81_12485.
  D-Fructose 1-phosphate => D-Fructose 1,6-bisphosphate. ATP + D-Fructose 1-phosphate <=> ADP + D-Fructose 1,6-bisphosphate (R13203, EC 2.7.1.56). Catalysed by 1-phosphofructokinase: HYG81_06305.
  D-Fructose => D-Fructose 1-phosphate. Protein N(pi)-phospho-L-histidine + D-Fructose <=> Protein histidine + D-Fructose 1-phosphate (R03232, EC 2.7.1.202). Catalysed by fructose PTS system EIIA component: HYG81_06295; fructose PTS system EIIB component: HYG81_06280; fructose PTS system EIIBC or EIIC component: HYG81_06300.
  L-Rhamnonate => 2-Dehydro-3-deoxy-L-rhamnonate. L-Rhamnonate <=> 2-Dehydro-3-deoxy-L-rhamnonate + H2O (R03774, EC 4.2.1.90). Catalysed by L-rhamnonate dehydratase: HYG81_23225.
  2,4-Diketo-3-deoxy-L-fuconate => (S)-Lactate. 2,4-Diketo-3-deoxy-L-fuconate + H2O <=> (S)-Lactate + Pyruvate (R10691, EC 3.7.1.26). Catalysed by 2,4-didehydro-3-deoxy-L-rhamnonate hydrolase: HYG81_23245.
  D-Sorbitol <=> D-Fructose. D-Sorbitol + NAD+ <=> D-Fructose + NADH + H+ (R00875, EC 1.1.1.14). Catalysed by L-iditol 2-dehydrogenase: HYG81_24160, HYG81_01500, HYG81_23230.

Name of this pathway: Fructose and mannose metabolism - Natrinema zhouii
KEGG pathway nay00051
Class: Metabolism > Carbohydrate metabolism
